# Cysteine and methionine metabolism - Allobosea sp. Tri-49
KEGG pathway boi00270
Organism: Allobosea sp. Tri-49 (Prokaryotes > Bacteria > Alphaproteobacteria > Allobosea)
The steps and any description are KEGG's general ones. This genome's genes are matched to them by orthology.
Class: Metabolism > Amino acid metabolism

Cysteine and methionine are sulfur-containing amino acids. Cysteine is synthesized from serine through different pathways in different organism groups. In bacteria and plants, cysteine is converted from serine (via acetylserine) by transfer of hydrogen sulfide. In animals, methionine-derived homocysteine is used as sulfur source and its condensation product with serine (cystathionine) is converted to cysteine. Cysteine is metabolized to pyruvate in multiple routes. Methionine is an essential amino acid, which animals cannot synthesize. In bacteria and plants, methionine is synthesized from aspartate. S-Adenosylmethionine (SAM), synthesized from methionine and ATP, is a methyl group donor in many important transfer reactions including DNA methylation for regulation of gene expression. SAM may also be used to regenerate methionine in the methionine salvage pathway.

Methionine biosynthesis, aspartate => homoserine => methionine (module M00017, complete in this genome):
1) L-Aspartate => 4-Phospho-L-aspartate. ATP + L-Aspartate <=> ADP + 4-Phospho-L-aspartate (R00480, EC 2.7.2.4). Catalysed by aspartate kinase: BLM15_10560.
2) 4-Phospho-L-aspartate => L-Aspartate 4-semialdehyde. L-Aspartate 4-semialdehyde + Orthophosphate + NADP+ <=> 4-Phospho-L-aspartate + NADPH + H+ (R02291, EC 1.2.1.11). Catalysed by aspartate-semialdehyde dehydrogenase: BLM15_26685.
3) L-Aspartate 4-semialdehyde <=> L-Homoserine. L-Homoserine + NAD+ <=> L-Aspartate 4-semialdehyde + NADH + H+ (R01773, EC 1.1.1.3). Catalysed by homoserine dehydrogenase: BLM15_09145. Alternatively: L-Homoserine + NADP+ <=> L-Aspartate 4-semialdehyde + NADPH + H+ (R01775, EC 1.1.1.3). Catalysed by homoserine dehydrogenase: BLM15_09145.
4) L-Homoserine <=> O-Succinyl-L-homoserine. Succinyl-CoA + L-Homoserine <=> CoA + O-Succinyl-L-homoserine (R01777, EC 2.3.1.46). Catalysed by homoserine O-acetyltransferase/O-succinyltransferase: BLM15_04585, BLM15_04800, BLM15_15755.
5) O-Succinyl-L-homoserine => L-Cystathionine. O-Succinyl-L-homoserine + L-Cysteine <=> L-Cystathionine + Succinate (R03260, EC 2.5.1.48). Catalysed by cystathionine gamma-synthase: BLM15_27135.
6) From the product of step 3: L-Homoserine => O-Phospho-L-homoserine. Reaction R01771. No gene is listed for this step.
7) O-Phospho-L-homoserine => L-Cystathionine. Reaction R13363. No gene is listed for this step.
8) L-Cystathionine => L-Homocysteine. L-Cystathionine + H2O <=> L-Homocysteine + Ammonia + Pyruvate (R01286, EC 4.4.1.13). Catalysed by cysteine-S-conjugate beta-lyase: BLM15_00405, BLM15_00950, BLM15_08180; cysteine-S-conjugate beta-lyase: BLM15_14005.
9) L-Homocysteine => L-Methionine. 5-Methyltetrahydrofolate + L-Homocysteine <=> Tetrahydrofolate + L-Methionine (R00946, EC 2.1.1.13). Catalysed by 5-methyltetrahydrofolate--homocysteine methyltransferase: BLM15_01160. Alternatively: 5-Methyltetrahydropteroyltri-L-glutamate + L-Homocysteine <=> Tetrahydropteroyltri-L-glutamate + L-Methionine (R04405, EC 2.1.1.14). Catalysed by 5-methyltetrahydropteroyltriglutamate--homocysteine methyltransferase: BLM15_11445.

Cysteine biosynthesis, serine => cysteine (module M00021, complete in this genome):
1) L-Serine <=> O-Acetyl-L-serine. L-Serine + Acetyl-CoA <=> O-Acetyl-L-serine + CoA (R00586, EC 2.3.1.30). Catalysed by serine O-acetyltransferase: BLM15_03575.
2) O-Acetyl-L-serine + Hydrogen sulfide => L-Cysteine. O-Acetyl-L-serine + Hydrogen sulfide <=> L-Cysteine + Acetate (R00897, EC 2.5.1.47). Catalysed by cysteine synthase: BLM15_01465, BLM15_13410, BLM15_18865, BLM15_19615.

Methionine degradation (module M00035, partly present):
1) L-Methionine => S-Adenosyl-L-methionine. Orthophosphate + Diphosphate + S-Adenosyl-L-methionine <=> ATP + L-Methionine + H2O (R00177, EC 2.5.1.6). Catalysed by S-adenosylmethionine synthetase: BLM15_21195.
2) S-Adenosyl-L-methionine => S-Adenosyl-L-homocysteine. S-Adenosyl-L-methionine + DNA cytosine <=> S-Adenosyl-L-homocysteine + 5-Methylcytosine in DNA (R04858, EC 2.1.1.37). Catalysed by DNA (cytosine-5)-methyltransferase 1: BLM15_08760.
3) S-Adenosyl-L-homocysteine => L-Homocysteine. S-Adenosyl-L-homocysteine + H2O <=> Adenosine + L-Homocysteine (R00192, EC 3.13.2.1). Catalysed by adenosylhomocysteinase: BLM15_20905.
4) L-Serine + L-Homocysteine => L-Cystathionine. Reaction R01290. No gene is listed for this step.

Further reactions:
- 5'-Methylthioadenosine => S-Methyl-5-thio-D-ribose 1-phosphate. 5'-Methylthioadenosine + Orthophosphate <=> Adenine + S-Methyl-5-thio-D-ribose 1-phosphate (R01402, EC 2.4.2.28). Catalysed by 5'-methylthioadenosine phosphorylase: BLM15_00375; purine-nucleoside/S-methyl-5'-thioadenosine phosphorylase / adenosine deaminase: BLM15_00585.
- S-Methyl-5-thio-D-ribose 1-phosphate <=> S-Methyl-5-thio-D-ribulose 1-phosphate (R04420, EC 5.3.1.23). Catalysed by methylthioribose-1-phosphate isomerase: BLM15_00390.
- 4-Methylthio-2-oxobutanoic acid => L-Methionine. 4-Methylthio-2-oxobutanoic acid + L-Glutamate <=> L-Methionine + 2-Oxoglutarate (R07396, EC 2.6.1.57). Catalysed by aromatic-amino-acid transaminase: BLM15_28260.
- L-Methionine => Methanethiol. L-Methionine + H2O <=> Methanethiol + Ammonia + 2-Oxobutanoate (R00654, EC 4.4.1.11). Catalysed by methionine-gamma-lyase: BLM15_12605.
- Methanethiol => L-Methionine. O-Acetyl-L-homoserine + Methanethiol <=> L-Methionine + Acetate (R00651, EC 2.5.1.49). Catalysed by O-acetylhomoserine (thiol)-lyase: BLM15_09885.
- 5'-Methylthioadenosine => 5'-S-Methyl-5'-thioinosine. 5'-Methylthioadenosine + H2O <=> 5'-S-Methyl-5'-thioinosine + Ammonia (R09660, EC 3.5.4.31). Catalysed by 5-methylthioadenosine/S-adenosylhomocysteine deaminase: BLM15_00690.
- S-Methyl-5-thio-D-ribulose 1-phosphate <=> S-Methyl-1-thio-D-xylulose 5-phosphate (R12718, EC 5.3.3.23). Catalysed by S-methyl-5-thioribulose 1-phosphate isomerase: BLM15_28100.
- S-Methyl-1-thio-D-xylulose 5-phosphate => 1-Deoxy-D-xylulose 5-phosphate. S-Methyl-1-thio-D-xylulose 5-phosphate + Glutathione <=> 1-Deoxy-D-xylulose 5-phosphate + S-(Methylsulfanyl)glutathione (R12946, EC 2.8.4.6). Catalysed by S-methyl-1-thioxylulose 5-phosphate methylthiotransferase: BLM15_28095.
- S-Inosyl-L-homocysteine => S-Adenosyl-L-homocysteine. S-Adenosyl-L-homocysteine + H2O <=> S-Inosyl-L-homocysteine + Ammonia (R00193, EC 3.5.4.28). Catalysed by 5-methylthioadenosine/S-adenosylhomocysteine deaminase: BLM15_00690.
- L-Homoserine => O-Acetyl-L-homoserine. Acetyl-CoA + L-Homoserine <=> CoA + O-Acetyl-L-homoserine (R01776, EC 2.3.1.31). Catalysed by homoserine O-acetyltransferase/O-succinyltransferase: BLM15_04585, BLM15_04800, BLM15_15755.
- O-Acetyl-L-homoserine => L-Homocysteine. O-Acetyl-L-homoserine + Hydrogen sulfide <=> L-Homocysteine + Acetate (R01287, EC 2.5.1.49). Catalysed by O-acetylhomoserine (thiol)-lyase: BLM15_09885.
- O-Acetyl-L-homoserine => L-Homocysteine. O-Acetyl-L-homoserine + Thiosulfate + Thioredoxin + H+ <=> L-Homocysteine + Sulfite + Thioredoxin disulfide + Acetate (R02026). Catalysed by cystathionine gamma-synthase: BLM15_27135; O-acetylhomoserine (thiol)-lyase: BLM15_09885.
- O-Acetyl-L-homoserine => L-Cystathionine. O-Acetyl-L-homoserine + L-Cysteine <=> L-Cystathionine + Acetate (R03217, EC 2.5.1.48). Catalysed by cystathionine gamma-synthase: BLM15_27135.
- O-Succinyl-L-homoserine => 2-Oxobutanoate. O-Succinyl-L-homoserine + H2O <=> 2-Oxobutanoate + Succinate + Ammonia (R00999, EC 2.5.1.48). Catalysed by cystathionine gamma-synthase: BLM15_27135.
- 2-Oxobutanoate <=> (S)-2-Aminobutanoate. (S)-2-Aminobutanoate + 2-Oxoglutarate <=> 2-Oxobutanoate + L-Glutamate (R10991, EC 2.6.1.42). Catalysed by branched-chain amino acid aminotransferase: BLM15_00535, BLM15_09280, BLM15_14345.
- (S)-2-Aminobutanoate => gamma-L-Glutamyl-L-2-aminobutyrate. ATP + L-Glutamate + (S)-2-Aminobutanoate <=> ADP + Orthophosphate + gamma-L-Glutamyl-L-2-aminobutyrate (R10993, EC 6.3.2.2). Catalysed by glutamate---cysteine ligase: BLM15_14935.
- O-Succinyl-L-homoserine => L-Homocysteine. O-Succinyl-L-homoserine + Hydrogen sulfide <=> L-Homocysteine + Succinate (R01288, EC 2.5.1.48, 2.5.1.-). Catalysed by cystathionine gamma-synthase: BLM15_27135; O-succinylhomoserine sulfhydrylase: BLM15_17515.
- L-Cysteine <=> Pyruvate. L-Cysteine + H2O <=> Hydrogen sulfide + Pyruvate + Ammonia (R00782, EC 4.4.1.13). Catalysed by cysteine-S-conjugate beta-lyase: BLM15_00405, BLM15_00950, BLM15_08180; cysteine-S-conjugate beta-lyase: BLM15_14005.
- 3-Sulfino-L-alanine <=> L-Alanine + Sulfur dioxide (R00863, EC 4.1.1.12). Catalysed by aspartate 4-decarboxylase: BLM15_13525.
- 3-Sulfino-L-alanine => 3-Sulfinylpyruvate. 3-Sulfino-L-alanine + 2-Oxoglutarate <=> 3-Sulfinylpyruvate + L-Glutamate (R02619, EC 2.6.1.1). Catalysed by aspartate aminotransferase: BLM15_13765, BLM15_17605.
- Mercaptopyruvate => Pyruvate. Mercaptopyruvate + Thioredoxin <=> Hydrogen sulfide + Pyruvate + Thioredoxin disulfide (R03105, EC 2.8.1.2). Catalysed by thiosulfate/3-mercaptopyruvate sulfurtransferase: BLM15_04115, BLM15_06315, sseA (BLM15_08445).
- L-Cysteine <=> Mercaptopyruvate. L-Cysteine + 2-Oxoglutarate <=> Mercaptopyruvate + Glutamate (R00896, EC 2.6.1.1). Catalysed by aspartate aminotransferase: BLM15_13765, BLM15_17605.
- L-Cysteate <=> 3-Sulfopyruvate. L-Cysteate + 2-Oxoglutarate <=> 3-Sulfopyruvate + L-Glutamate (R02433, EC 2.6.1.1). Catalysed by aspartate aminotransferase: BLM15_13765, BLM15_17605.
- L-Cysteine <=> D-Cysteine (R00903, EC 5.1.1.10). Catalysed by amino-acid racemase: BLM15_01800.
- L-Cystine => Thiocysteine. L-Cystine + H2O <=> Pyruvate + Ammonia + Thiocysteine (R02408, EC 4.4.1.13). Catalysed by cysteine-S-conjugate beta-lyase: BLM15_00405, BLM15_00950, BLM15_08180; cysteine-S-conjugate beta-lyase: BLM15_14005.
- L-Serine => Dehydroalanine. L-Serine <=> Dehydroalanine + H2O (R00590, EC 4.3.1.17). Catalysed by L-serine/L-threonine ammonia-lyase: BLM15_29335.
- O-Phospho-L-serine <=> 3-Phosphonooxypyruvate. O-Phospho-L-serine + 2-Oxoglutarate <=> 3-Phosphonooxypyruvate + L-Glutamate (R04173, EC 2.6.1.52). Catalysed by phosphoserine aminotransferase: BLM15_27700.
- 3-Phosphonooxypyruvate <=> 3-Phospho-D-glycerate. 3-Phospho-D-glycerate + NAD+ <=> 3-Phosphonooxypyruvate + NADH + H+ (R01513, EC 1.1.1.95). Catalysed by D-3-phosphoglycerate dehydrogenase / 2-oxoglutarate reductase: BLM15_22365, BLM15_27695.
- O-Phospho-L-serine => L-Cysteine. O-Phospho-L-serine + Hydrogen sulfide <=> L-Cysteine + Orthophosphate (R07274, EC 2.5.1.47). Catalysed by cysteine synthase: BLM15_01465, BLM15_13410, BLM15_18865, BLM15_19615.
- 1-Aminocyclopropane-1-carboxylate => 2-Oxobutanoate. 1-Aminocyclopropane-1-carboxylate + H2O <=> 2-Oxobutanoate + Ammonia (R00997, EC 3.5.99.7). Catalysed by 1-aminocyclopropane-1-carboxylate deaminase: BLM15_04365.
- L-Methionine S-oxide => L-Methionine. L-Methionine + Thioredoxin disulfide + H2O <=> L-Methionine S-oxide + Thioredoxin (R02025, EC 1.8.4.14). Catalysed by L-methionine (R)-S-oxide reductase: BLM15_08555.
- (S)-3-Sulfolactate <=> 3-Sulfopyruvate. (S)-3-Sulfolactate + NAD+ <=> 3-Sulfopyruvate + NADH + H+ (R05693, EC 1.1.1.310). Catalysed by (S)-sulfolactate dehydrogenase: BLM15_06700.
- (2R)-3-Sulfolactate <=> 3-Sulfopyruvate. (2R)-3-Sulfolactate + NAD+ <=> 3-Sulfopyruvate + NADH + H+ (R07136, EC 1.1.1.37). Catalysed by malate dehydrogenase: BLM15_26775.
- (2R)-3-Sulfolactate <=> 3-Sulfopyruvate. (2R)-3-Sulfolactate + NADP+ <=> 3-Sulfopyruvate + NADPH + H+ (R07137, EC 1.1.1.338). Catalysed by (2R)-3-sulfolactate dehydrogenase (NADP+): BLM15_06695.
- (2R)-3-Sulfolactate => HSO3- + Pyruvate. (2R)-3-Sulfolactate <=> Pyruvate + HSO3- (R07633, EC 4.4.1.24). Catalysed by (2R)-sulfolactate sulfo-lyase subunit alpha: BLM15_06720; (2R)-sulfolactate sulfo-lyase subunit beta: BLM15_06715.

Modules complete in this genome:
- Cysteine biosynthesis, serine => cysteine (M00021)
- Methionine biosynthesis, aspartate => homoserine => methionine (M00017)
